A KEGG organism pathway
Organism: Pseudolactococcus paracarnosus (Prokaryotes > Bacteria > Bacilli > Pseudolactococcus)
Projected from a reference pathway through KEGG orthologs, so not all of it need apply to this organism.

Reactions
* 2-Oxo-3-hydroxy-4-phosphobutanoate <=> O-Phospho-4-hydroxy-L-threonine. O-Phospho-4-hydroxy-L-threonine + 2-Oxoglutarate <=> 2-Oxo-3-hydroxy-4-phosphobutanoate + L-Glutamate (R05085, EC 2.6.1.52). Catalysed by phosphoserine aminotransferase: BHS01_03365.
* O-Phospho-4-hydroxy-L-threonine => 4-Hydroxy-L-threonine. O-Phospho-4-hydroxy-L-threonine + H2O <=> 4-Hydroxy-L-threonine + Orthophosphate (R05086, EC 4.2.3.1). Catalysed by threonine synthase: BHS01_01130.
* Pyridoxal => Pyridoxal phosphate. ATP + Pyridoxal <=> ADP + Pyridoxal phosphate (R00174, EC 2.7.1.35). Catalysed by pyridoxine kinase: BHS01_07640, BHS01_08175.
* Pyridoxine => Pyridoxine phosphate. ATP + Pyridoxine <=> ADP + Pyridoxine phosphate (R01909, EC 2.7.1.35). Catalysed by pyridoxine kinase: BHS01_07640, BHS01_08175.
* Pyridoxamine => Pyridoxamine phosphate. ATP + Pyridoxamine <=> ADP + Pyridoxamine phosphate (R02493, EC 2.7.1.35). Catalysed by pyridoxine kinase: BHS01_07640, BHS01_08175.

This pathway is Vitamin B6 metabolism - Pseudolactococcus paracarnosus.
KEGG pathway lpaa00750
Class: Metabolism > Metabolism of cofactors and vitamins
